Organism: Actinidia chinensis
Source: MapMan bin assignment (PLAZA 5.0)

Genes assigned to this bin (2):
- Actinidia00142
- Actinidia11729

MapMan bin: Secondary metabolism > terpenoids > methylerythritol phosphate (MEP) pathway > 4-diphosphocytidyl-2-C-methyl-D-erythritol synthase
Identifier: 9.1.2.4
Parent bin: Secondary metabolism > terpenoids > methylerythritol phosphate (MEP) pathway
